Pathway: Carbon fixation pathways in prokaryotes - Candidatus Methanosuratincola verstraetei
KEGG pathway mvj00720
Organism: Candidatus Methanosuratincola verstraetei (Prokaryotes > Archaea > Thermoproteota > Methanosuratincola)
Derived from the reference map by orthology, which does not show that the pathway is active here.
Only part of this genome's gene assignments is listed here.
Class: Metabolism > Energy metabolism

Reactions:
Acetyl-CoA => Pyruvate. 2 Reduced ferredoxin + Acetyl-CoA + CO2 + 2 H+ <=> 2 Oxidized ferredoxin + Pyruvate + CoA (R01196, EC 1.2.7.1, 1.2.7.11). Catalysed by pyruvate ferredoxin oxidoreductase beta subunit: ACO0C9_05940; pyruvate ferredoxin oxidoreductase delta subunit: ACO0C9_05950; 2-oxoglutarate/2-oxoacid ferredoxin oxidoreductase subunit alpha: ACO0C9_01380; 2-oxoisovalerate/pyruvate ferredoxin oxidoreductase gamma subunit: ACO0C9_06950.
Succinyl-CoA => 2-Oxoglutarate. 2 Reduced ferredoxin + Succinyl-CoA + CO2 + 2 H+ <=> 2 Oxidized ferredoxin + 2-Oxoglutarate + CoA (R01197, EC 1.2.7.11, 1.2.7.3). Catalysed by 2-oxoglutarate/2-oxoacid ferredoxin oxidoreductase subunit alpha: ACO0C9_01380.
CO2 => CO. CO + H2O + 2 Oxidized ferredoxin <=> CO2 + 2 Reduced ferredoxin + 2 H+ (R07157, EC 1.2.7.4). Catalysed by anaerobic carbon-monoxide dehydrogenase catalytic subunit: cooS (ACO0C9_05930).
Acetate => Acetyl-CoA. ATP + Acetate + CoA <=> AMP + Diphosphate + Acetyl-CoA (R00235, EC 6.2.1.1). Catalysed by acetyl-CoA synthetase: acs (ACO0C9_00785).
